Organism: Sisymbrium irio
Source: PlantRegMap
Method: promoter scan with the factor's binding motif, no further support

Genes with the motif in their promoter (255):
676753844, 676711186, 676741126, 676736100, 676761250, 676735880, 676767444, 676782434, 676703160, 676720872, 676728074, 676784974, 676794722, 676709822, 676734188, 676726252, 676783716, 676737616, 676778950, 676729640, 676751426, 676711390, 676767860, 676701804, 676752380,
676790164, 676731990, 676713348, 676710100, 676771664, 676699652, 676724630, 676711894, 676759052, 676721176, 676708430, 676723226, 676734490, 676741652, 676715350, 676780834, 676728512, 676775944, 676726372, 676749592, 676755692, 676789266, 676711508, 676766796, 676760504,
676789366, 676703442, 676705590, 676771098, 676712506, 676785336, 676788066, 676720614, 676791574, 676701380, 676739642, 676793348, 676731558, 676777768, 676751706, 676753764, 676763990, 676748680, 676753112, 676727060, 676728510, 676737984, 676703184, 676749074, 676737032,
676757724, 676712998, 676732620, 676779386, 676699868, 676781064, 676776986, 676787326, 676701036, 676707668, 676739670, 676771740, 676758154, 676753286, 676720842, 676758814, 676726782, 676704320, 676728932, 676708856, 676778134, 676762882, 676785288, 676775808, 676773758,
676706278, 676750494, 676790288, 676710300, 676748286, 676702310, 676780888, 676763374, 676700092, 676765448, 676729654, 676713542, 676782200, 676774198, 676741914, 676785490, 676732726, 676709748, 676789136, 676712980, 676775504, 676736784, 676742946, 676760462, 676784222,
676724408, 676764042, 676729658, 676774308, 676726052, 676748614, 676712420, 676703640, 676743266, 676784922, 676697134, 676697536, 676786244, 676721852, 676786964, 676700286, 676702008, 676783830, 676748558, 676754004, 676703174, 676704654, 676781636, 676711208, 676722888,
676707368, 676706610, 676757656, 676700962, 676766464, 676782370, 676776434, 676757406, 676776416, 676751180, 676794954, 676725338, 676712294, 676721982, 676738982, 676766794, 676763682, 676760252, 676714880, 676739894, 676713768, 676774860, 676732440, 676713540, 676707036,
676773632, 676712896, 676709930, 676771114, 676783240, 676714888, 676722554, 676725388, 676711644, 676758818, 676716546, 676759104, 676775640, 676724632, 676754456, 676720840, 676778466, 676731172, 676778546, 676744430, 676708218, 676740602, 676744520, 676748492, 676707160,
676730550, 676727442, 676711278, 676742232, 676748198, 676749564, 676763172, 676759710, 676697832, 676755060, 676725734, 676738584, 676758040, 676711232, 676778544, 676791104, 676782826, 676790980, 676749280, 676779846, 676712518, 676793064, 676726596, 676732616, 676769250,
676703142, 676747956, 676731174, 676714152, 676708524, 676766804, 676725326, 676748494, 676743312, 676724438, 676765938, 676730800, 676788946, 676783586, 676743268, 676744024, 676739316, 676783380, 676742402, 676697890, 676713556, 676721854, 676789668, 676765378, 676791770,
676785318, 676719860, 676702650, 676794344, 676766904

Regulon: 676739168 targets
